A KEGG organism pathway
Organism: Rhodomicrobium vannielii (Prokaryotes > Bacteria > Alphaproteobacteria > Rhodomicrobium)
Derived from the reference map by orthology, which does not show that the pathway is active here.

Reactions
- Delta7-Avenasterol => 5-Dehydroavenasterol. Delta7-Avenasterol + 2 Ferrocytochrome b5 + Oxygen + 2 H+ <=> 5-Dehydroavenasterol + 2 Ferricytochrome b5 + 2 H2O (R07486, EC 1.14.19.20). Catalysed by Delta7-sterol 5-desaturase: Rvan_0861.
- Episterol => 5-Dehydroepisterol. Episterol + 2 Ferrocytochrome b5 + Oxygen + 2 H+ <=> 5-Dehydroepisterol + 2 Ferricytochrome b5 + 2 H2O (R07491, EC 1.14.19.20). Catalysed by Delta7-sterol 5-desaturase: Rvan_0861.
- Lathosterol => 7-Dehydrocholesterol. Lathosterol + 2 Ferrocytochrome b5 + Oxygen + 2 H+ <=> 7-Dehydrocholesterol + 2 Ferricytochrome b5 + 2 H2O (R07215, EC 1.14.19.20). Catalysed by Delta7-sterol 5-desaturase: Rvan_0861.
- Episterol => 5,7,24(28)-Ergostatrienol. Episterol + 2 Ferrocytochrome b5 + Oxygen + 2 H+ <=> 5,7,24(28)-Ergostatrienol + 2 Ferricytochrome b5 + 2 H2O (R07505). Catalysed by Delta7-sterol 5-desaturase: Rvan_0861.

The pathway described above: Steroid biosynthesis - Rhodomicrobium vannielii
KEGG pathway rva00100
Class: Metabolism > Lipid metabolism
